Peptidoglycan biosynthesis in Gossypium laxum

Class: Cell wall biogenesis. Proteins placed by automatic annotation (unreviewed entries).

Member: UDP-N-acetylmuramate dehydrogenase (EC 1.3.1.98). Genes: Golax_016880 (A0A7J8YYP1)
  UDP-N-acetyl-alpha-D-muramate + NADP(+) = UDP-N-acetyl-3-O-(1-carboxyvinyl)-alpha-D-glucosamine + NADPH + H(+) [RHEA:12248]
